A KEGG organism pathway
Organism: Mycovorax composti (Prokaryotes > Bacteria > Bacteroidota > Mycovorax)
Derived from the reference map by orthology, which does not show that the pathway is active here.
Only part of this genome's gene assignments is listed here.

[Reactions]
  L-Asparagine => L-Aspartate. L-Asparagine + H2O <=> L-Aspartate + Ammonia (R00485, EC 3.5.1.1). Catalysed by L-asparaginase: ansB (PIECOFPK_00575).
  Dhurrin => (S)-4-Hydroxymandelonitrile. Dhurrin + H2O <=> (S)-4-Hydroxymandelonitrile + beta-D-Glucose (R10035, EC 3.2.1.21). Catalysed by beta-glucosidase: PIECOFPK_00834.
  Glycine <=> L-Serine. 5,10-Methylenetetrahydrofolate + Glycine + H2O <=> Tetrahydrofolate + L-Serine (R00945, EC 2.1.2.1). Catalysed by glycine hydroxymethyltransferase: glyA (PIECOFPK_02424).
  Prunasin => Mandelonitrile. Prunasin + H2O <=> Mandelonitrile + D-Glucose (R02558, EC 3.2.1.21). Catalysed by beta-glucosidase: PIECOFPK_00834.
  Amygdalin => Prunasin. Prunasin + D-Glucose <=> Amygdalin + H2O (R02985, EC 3.2.1.21). Catalysed by beta-glucosidase: PIECOFPK_00834.
  Lotaustralin => (2R)-2-Hydroxy-2-methylbutanenitrile. Lotaustralin + H2O <=> (2R)-2-Hydroxy-2-methylbutanenitrile + beta-D-Glucose (R10039, EC 3.2.1.21). Catalysed by beta-glucosidase: PIECOFPK_00834.
  Linamarin => Acetone cyanohydrin. Linamarin + H2O <=> Acetone cyanohydrin + beta-D-Glucose (R10040, EC 3.2.1.21). Catalysed by beta-glucosidase: PIECOFPK_00834.

The pathway described above: Cyanoamino acid metabolism - Mycovorax composti
KEGG pathway cbam00460
Class: Metabolism > Metabolism of other amino acids
